Membrane Lipid Metabolism in Desulfofustis glycolicus DSM 9705
Subsystem of EMBL GEMs Desulfofustis glycolicus DSM 9705, a genome-scale metabolic model of Desulfofustis glycolicus DSM 9705. It holds 55 reactions and 19 genes.
The model file names no subsystems; reactions are grouped by the subsystem or pathway that their identifiers have in BiGG, VMH, KEGG or MetaCyc, so a group may be only a fragment of its pathway.

- Butanoyl-CoA + FAD <-> Crotonoyl-CoA + FADH2 in the cytosol. Acyl-CoA dehydrogenase (butanoyl-CoA) (EC 1.3.99.3), encoded by WP_073375455.1 or WP_073376097.1.
- (S)-3-Hydroxybutanoyl-CoA <-> Crotonoyl-CoA + H2O in the cytosol. 3-hydroxyacyl-CoA dehydratase (3-hydroxybutanoyl-CoA) (EC 4.2.1.55), encoded by WP_073375301.1 or WP_073376095.1.
- FAD + Hexanoyl-CoA (n-C6:0CoA) <-> FADH2 + Trans-Hex-2-enoyl-CoA in the cytosol. Acyl-CoA dehydrogenase (hexanoyl-CoA) (EC 1.3.99.3), encoded by WP_073375455.1 or WP_073376097.1.
- (S)-3-Hydroxyhexanoyl-CoA <-> H2O + Trans-Hex-2-enoyl-CoA in the cytosol. 3-hydroxyacyl-CoA dehydratase (3-hydroxyhexanoyl-CoA) (EC 4.2.1.74), encoded by WP_073375301.1 or WP_073376095.1.
- FAD + Octanoyl-CoA (n-C8:0CoA) <-> FADH2 + Trans-Oct-2-enoyl-CoA in the cytosol. Acyl-CoA dehydrogenase (octanoyl-CoA) (EC 1.3.99.3), encoded by WP_073375455.1 or WP_073376097.1.
- (S)-3-Hydroxyoctanoyl-CoA <-> H2O + Trans-Oct-2-enoyl-CoA in the cytosol. 3-hydroxyacyl-CoA dehydratase (3-hydroxyoctanoyl-CoA) (EC 4.2.1.74), encoded by WP_073375301.1 or WP_073376095.1.
- Dodecanoyl-CoA (n-C12:0CoA) + FAD -> Trans-Dodec-2-enoyl-CoA + FADH2 in the cytosol. Acyl-CoA dehydrogenase (dodecanoyl-CoA) (EC 1.3.99.3), encoded by WP_073375455.1 or WP_073376097.1.
- (S)-3-Hydroxydodecanoyl-CoA <-> Trans-Dodec-2-enoyl-CoA + H2O in the cytosol. 3-hydroxyacyl-CoA dehydratase (3-hydroxydodecanoyl-CoA) (EC 4.2.1.74), encoded by WP_073375301.1 or WP_073376095.1.
- FAD + Tetradecanoyl-CoA (n-C14:0CoA) <-> FADH2 + Trans-Tetradec-2-enoyl-CoA in the cytosol. Acyl-CoA dehydrogenase (tetradecanoyl-CoA) (EC 1.3.99.3), encoded by WP_073375455.1 or WP_073376097.1.
- Tetradecenoyl-CoA (n-C14:1CoA) <-> Trans-Tetradec-2-enoyl-CoA in the cytosol. 3-cis-2-trans-enoyl-CoA isomerase (EC 5.3.3.8), encoded by WP_073375125.1 or WP_073375301.1 or WP_073376095.1.
- (S)-3-Hydroxytetradecanoyl-CoA <-> H2O + Trans-Tetradec-2-enoyl-CoA in the cytosol. 3-hydroxyacyl-CoA dehydratase (3-hydroxytetradecanoyl-CoA) (EC 4.2.1.74), encoded by WP_073375301.1 or WP_073376095.1.
- FAD + Stearoyl-CoA (n-C18:0CoA) <-> FADH2 + Trans-Octadec-2-enoyl-CoA in the cytosol. Acyl-CoA dehydrogenase (octadecanoyl-CoA), encoded by WP_073375455.1 or WP_073376097.1.
- Octadecenoyl-CoA (n-C18:1CoA) <-> Trans-Octadec-2-enoyl-CoA in the cytosol. 3-cis-2-trans-enoyl-CoA isomerase (EC 5.3.3.8), encoded by WP_073375125.1 or WP_073375301.1 or WP_073376095.1.
- (S)-3-Hydroxyoctadecanoyl-CoA <-> H2O + Trans-Octadec-2-enoyl-CoA in the cytosol. 3-hydroxyacyl-CoA dehydratase (3-hydroxyoctadecanoyl-CoA) (EC 4.2.1.134), encoded by WP_073375301.1 or WP_073376095.1.
- Hexadecenoyl-CoA (n-C16:1CoA) <-> Trans-Hexadec-2-enoyl-CoA in the cytosol. 3-cis-2-trans-enoyl-CoA isomerase (EC 5.3.3.8), encoded by WP_073375125.1 or WP_073375301.1 or WP_073376095.1.
- FAD + Palmitoyl-CoA (n-C16:0CoA) <-> FADH2 + Trans-Hexadec-2-enoyl-CoA in the cytosol. Acyl-CoA dehydrogenase (hexadecanoyl-CoA) (EC 1.3.99.3), encoded by WP_073375455.1 or WP_073376097.1.
- (S)-3-Hydroxyhexadecanoyl-CoA <-> H2O + Trans-Hexadec-2-enoyl-CoA in the cytosol. 3-hydroxyacyl-CoA dehydratase (3-hydroxyhexadecanoyl-CoA) (EC 4.2.1.74), encoded by WP_073375301.1 or WP_073376095.1.
- Glycerol 3-phosphate + 0.14 Cis-hexadec-9-enoyl-[acyl-carrier protein] (n-C16:1) + 0.04 Myristoyl-ACP (n-C14:0ACP) + Cis-octadec-11-enoyl-[acyl-carrier protein] (n-C18:1) + 0.72 Palmitoyl-ACP (n-C16:0ACP) + 0.1 Cis-tetradec-7-enoyl-[acyl-carrier protein] (n-C14:1) -> 2 Acyl carrier protein + 0.02 Phosphatidate (E.coli) in the cytosol. Phosphatidic acid synthase (Ecoli), no gene assigned.
- Acyl carrier protein + Acetyl-CoA <-> Acetyl-ACP + CoA in the cytosol. Acetyl-CoA ACP transacylase (EC 2.3.1.86), encoded by WP_073374330.1 or WP_073375332.1 or WP_073375454.1 or WP_073375464.1 or WP_084540489.1 or WP_084540491.1 or (WP_073375332.1 and WP_073375462.1).
- Acetyl-ACP + H+ + Malonyl-[acyl-carrier protein] -> Acyl carrier protein + Acetoacetyl-ACP + CO2 in the cytosol. Beta-ketoacyl-ACP synthase (EC 2.3.1.86), encoded by WP_073374330.1 or WP_073375332.1 or WP_073375454.1 or WP_073375464.1 or WP_084540489.1 or WP_084540491.1.
- Acyl carrier protein + Malonyl-CoA <-> CoA + Malonyl-[acyl-carrier protein] in the cytosol. Malonyl-CoA-ACP transacylase (EC 2.3.1.86), encoded by WP_073377203.1 or (WP_073375462.1 and WP_073377203.1).
- Acetyl-CoA + H+ + Malonyl-[acyl-carrier protein] -> Acetoacetyl-ACP + CO2 + CoA in the cytosol. Beta-ketoacyl-ACP synthase (2) (EC 2.3.1.180), encoded by WP_073375332.1 or WP_073375454.1 or WP_073375464.1 or WP_084540489.1.
- Dodecanoyl-ACP (n-C12:0ACP) + 2 H+ + Malonyl-[acyl-carrier protein] + NADPH -> (R)-3-Hydroxytetradecanoyl-[acyl-carrier protein] + Acyl carrier protein + CO2 + NADP+ in the cytosol. 3-hydroxy-myristoyl-ACP synthesis, encoded by (WP_073374330.1 and WP_073375460.1) or (WP_073375460.1 and WP_084540491.1).
- H+ + Malonyl-[acyl-carrier protein] -> Acetyl-ACP + CO2 in the cytosol. Malonyl-ACP decarboxylase (EC 4.1.1.87), encoded by WP_073374330.1 or WP_073375332.1 or WP_073375454.1 or WP_073375464.1 or WP_084540489.1 or WP_084540491.1.
- CTP + H+ + 0.02 Phosphatidate (E.coli) <-> Diphosphate + 0.02 CDPdiacylglycerol (E coli) in the cytosol. CDP-Diacylglycerol synthetase (Ecoli), no gene assigned.
- L-Serine + 0.02 CDPdiacylglycerol (E coli) <-> CMP + H+ + 0.02 Phosphatidylserine (Ecoli) in the cytosol. Phosphatidylserine syntase (Ecoli), no gene assigned.
- H+ + 0.02 Phosphatidylserine (Ecoli) -> CO2 + 0.02 Phosphatidylethanolamine (ecoli) in the cytosol. Phosphatidylserine decarboxylase (Ecoli) (EC 4.1.1.65), no gene assigned.
- 2 Acetyl-CoA <-> Acetoacetyl-CoA + CoA in the cytosol. Acetyl-CoA C-acetyltransferase (EC 2.3.1.9), encoded by WP_073372994.1 or WP_073376085.1 or WP_073378579.1.
- Acetoacetyl-CoA + H+ + NADH <-> (S)-3-Hydroxybutanoyl-CoA + NAD+ in the cytosol. 3-hydroxyacyl-CoA dehydrogenase (acetoacetyl-CoA) (EC 1.1.1.35), encoded by WP_073376087.1.
- (S)-3-Hydroxybutanoyl-CoA + NAD+ -> Acetoacetyl-CoA + H+ + NADH in the cytosol. 3-hydroxyacyl-CoA dehydrogenase (acetoacetyl-CoA) (EC 1.1.1.35), encoded by WP_073375125.1.
- Acetoacetyl-CoA + CoA -> 2 Acetyl-CoA in the cytosol. 3-ketoacyl-CoA thiolase (EC 2.3.1.9), encoded by WP_073372994.1.
- Acetyl-CoA + Butanoyl-CoA <-> 3-Oxohexanoyl-CoA + CoA in the cytosol. Acetyl-CoA C-acyltransferase (butanoyl-CoA) (r) (EC 2.3.1.9), encoded by WP_073372994.1 or WP_073376085.1 or WP_073378579.1.
- 3-Oxohexanoyl-CoA + H+ + NADH <-> (S)-3-Hydroxyhexanoyl-CoA + NAD+ in the cytosol. 3-hydroxyacyl-CoA dehydrogenase (3-oxohexanoyl-CoA) (EC 1.1.1.35), encoded by WP_073376087.1 or WP_073378581.1.
- (S)-3-Hydroxyhexanoyl-CoA + NAD+ -> 3-Oxohexanoyl-CoA + H+ + NADH in the cytosol. 3-hydroxyacyl-CoA dehydrogenase (3-oxohexanoyl-CoA) (EC 1.1.1.35), encoded by WP_073375125.1.
- Acetyl-CoA + Hexanoyl-CoA (n-C6:0CoA) <-> 3-Oxooctanoyl-CoA + CoA in the cytosol. Acetyl-CoA C-acyltransferase (hexanoyl-CoA) (r) (EC 2.3.1.9), encoded by WP_073372994.1 or WP_073376085.1 or WP_073378579.1.
- 3-Oxooctanoyl-CoA + H+ + NADH <-> (S)-3-Hydroxyoctanoyl-CoA + NAD+ in the cytosol. 3-hydroxyacyl-CoA dehydrogenase (3-oxooctanoyl-CoA) (EC 1.1.1.35), encoded by WP_073376087.1 or WP_073378581.1.
- (S)-3-Hydroxyoctanoyl-CoA + NAD+ -> 3-Oxooctanoyl-CoA + H+ + NADH in the cytosol. 3-hydroxyacyl-CoA dehydrogenase (3-oxooctanoyl-CoA) (EC 1.1.1.35), encoded by WP_073375125.1.
- Acetyl-CoA + Octanoyl-CoA (n-C8:0CoA) <-> 3-Oxodecanoyl-CoA + CoA in the cytosol. Acetyl-CoA C-acyltransferase (octanoyl-CoA) (r) (EC 2.3.1.9), encoded by WP_073372994.1 or WP_073376085.1 or WP_073378579.1.
- 3-Oxodecanoyl-CoA + H+ + NADH <-> (S)-3-Hydroxydecanoyl-CoA + NAD+ in the cytosol. 3-hydroxyacyl-CoA dehydrogenase (3-oxodecanoyl-CoA) (EC 1.1.1.35), encoded by WP_073376087.1 or WP_073378581.1.
- (S)-3-Hydroxydecanoyl-CoA <-> Trans-Dec-2-enoyl-CoA + H2O in the cytosol. 3-hydroxyacyl-CoA dehydratase (3-hydroxydecanoyl-CoA) (EC 4.2.1.74), encoded by WP_073375301.1 or WP_073376095.1.
- Decanoyl-CoA (n-C10:0CoA) + FAD <-> Trans-Dec-2-enoyl-CoA + FADH2 in the cytosol. Acyl-CoA dehydrogenase (decanoyl-CoA) (EC 1.3.99.3), encoded by WP_073375455.1 or WP_073376097.1.
- (S)-3-Hydroxydecanoyl-CoA + NAD+ -> 3-Oxodecanoyl-CoA + H+ + NADH in the cytosol. 3-hydroxyacyl-CoA dehydrogenase (3-oxodecanoyl-CoA) (EC 1.1.1.35), encoded by WP_073375125.1.
- Acetyl-CoA + Dodecanoyl-CoA (n-C12:0CoA) <-> 3-Oxotetradecanoyl-CoA + CoA in the cytosol. Acetyl-CoA C-acyltransferase (dodecanoyl-CoA) (r) (EC 2.3.1.9), encoded by WP_073372994.1 or WP_073376085.1 or WP_073378579.1.
- 3-Oxotetradecanoyl-CoA + H+ + NADH <-> (S)-3-Hydroxytetradecanoyl-CoA + NAD+ in the cytosol. 3-hydroxyacyl-CoA dehydrogenase (3-oxotetradecanoyl-CoA) (EC 1.1.1.35), encoded by WP_073376087.1 or WP_073378581.1.
- (S)-3-Hydroxytetradecanoyl-CoA + NAD+ -> 3-Oxotetradecanoyl-CoA + H+ + NADH in the cytosol. 3-hydroxyacyl-CoA dehydrogenase (3-oxotetradecanoyl-CoA) (EC 1.1.1.35), encoded by WP_073375125.1.
- Acetyl-CoA + Tetradecanoyl-CoA (n-C14:0CoA) <-> 3-Oxohexadecanoyl-CoA + CoA in the cytosol. Acetyl-CoA C-acyltransferase (tetradecanoyl-CoA) (r) (EC 2.3.1.9), encoded by WP_073372994.1 or WP_073376085.1 or WP_073378579.1.
- 3-Oxohexadecanoyl-CoA + H+ + NADH <-> (S)-3-Hydroxyhexadecanoyl-CoA + NAD+ in the cytosol. 3-hydroxyacyl-CoA dehydrogenase (3-oxohexadecanoyl-CoA) (EC 1.1.1.35), encoded by WP_073376087.1 or WP_073378581.1.
- (S)-3-Hydroxyhexadecanoyl-CoA + NAD+ -> 3-Oxohexadecanoyl-CoA + H+ + NADH in the cytosol. 3-hydroxyacyl-CoA dehydrogenase (3-oxohexadecanoyl-CoA) (EC 1.1.1.35), encoded by WP_073375125.1.
- 3-Oxooctadecanoyl-CoA + CoA <-> Acetyl-CoA + Palmitoyl-CoA (n-C16:0CoA) in the cytosol. Acetyl-CoA acyltransferase (hexadecanoyl-CoA), (r), encoded by WP_073372994.1 or WP_073376085.1.
- Acetyl-CoA + ATP + Bicarbonate -> ADP + H+ + Malonyl-CoA + Phosphate in the cytosol. Acetyl-CoA carboxylase (EC 6.4.1.2), no gene assigned.
- 3-Oxododecanoyl-CoA + CoA -> Acetyl-CoA + Decanoyl-CoA (n-C10:0CoA) in the cytosol. Acetyl-CoA C-acyltransferase (decanoyl-CoA) (r) (EC 2.3.1.9), encoded by WP_073372994.1 or WP_073376085.1 or WP_073378579.1.
- 3-Oxododecanoyl-CoA + H+ + NADH <-> (S)-3-Hydroxydodecanoyl-CoA + NAD+ in the cytosol. 3-hydroxyacyl-CoA dehydrogenase (3-oxododecanoyl-CoA) (EC 1.1.1.35), encoded by WP_073376087.1 or WP_073378581.1.
- (S)-3-Hydroxydodecanoyl-CoA + NAD+ -> 3-Oxododecanoyl-CoA + H+ + NADH in the cytosol. 3-hydroxyacyl-CoA dehydrogenase (3-oxododecanoyl-CoA) (EC 1.1.1.35), encoded by WP_073375125.1.
- 3-Oxooctadecanoyl-CoA + H+ + NADH <-> (S)-3-Hydroxyoctadecanoyl-CoA + NAD+ in the cytosol. 3-hydroxyacyl-CoA dehydrogenase (3-oxooctadecanoyl-CoA), peroxisomal (EC 1.1.1.35), encoded by WP_073376087.1.
- (S)-3-Hydroxyoctadecanoyl-CoA + NAD+ -> 3-Oxooctadecanoyl-CoA + H+ + NADH in the cytosol. 3-hydroxyacyl-CoA dehydrogenase (3-oxooctadecanoyl-CoA) (EC 1.1.1.35), encoded by WP_073375125.1.